2315334.3 (emmamglass/ProbioticsAndWomensHealth): Exchange and demand reactions
Organism: Helicobacter burdigaliensis
53 reactions.

Boundary reactions, extracellular, both ways: Tetrathionate; Co2+; Pyridoxol; L-Methionine; Trithionate; L-Glutamate; Deoxyuridine; L-Proline; Folate; Fe2+; Inosine; Mg; Nicotinamide; D-Fructose; L-Tyrosine; Ca2+; Cl-; L-Tryptophan; Na+; L-Leucine; BIOT; K+; PAN; Nitrate; L-Histidine; Thiamin; Sulfate; Riboflavin; L-Phenylalanine; L-Valine; Mn2+; Phosphate; Sulfite; methymenaquinol 7; H+; Nitrite; Menaquinol 8; D-fructose-6-phosphate; H2O; L-Alanine; L-Arginine; L-Asparagine; L-Aspartate; L-Cysteine; L-Glutamine; Glycine; L-Isoleucine; L-Lysine; L-Serine; L-Threonine; D-Glucose; CoproporphyrinogenIII.

Boundary reactions, cytosol, leaves the system: Biomass.